Pyridoxal 5'-phosphate salvage in Mycobacterium heckeshornense

Class: Cofactor metabolism. Proteins placed by automatic annotation (unreviewed entries).

Sub-pathway: pyridoxal 5'-phosphate from pyridoxine 5'-phosphate
Step 1 of 1: pyridoxal 5'-phosphate synthase (EC 1.4.3.5). Genes: pdxH (MHEC_09790, A0A7R7GRH1)
  pyridoxine 5'-phosphate + O2 = pyridoxal 5'-phosphate + H2O2 [RHEA:15149]
  pyridoxamine 5'-phosphate + O2 + H2O = pyridoxal 5'-phosphate + H2O2 + NH4(+) [RHEA:15817]
